Ribosome biogenesis in eukaryotes - Streptomyces akebiae
KEGG pathway sakb03008
Organism: Streptomyces akebiae (Prokaryotes > Bacteria > Actinomycetota > Streptomyces)
Genes are placed on KEGG's reference pathway by orthology. The organism may not use every step.
Class: Genetic Information Processing > Translation

Genes
- rnc (K1J60_12830): ribonuclease III [K03685; EC 3.1.26.3]
- orn (K1J60_27965): oligoribonuclease [K13288; EC 3.1.-.-]
